One subsystem of EMBL GEMs Domibacillus indicus SD 111, a genome-scale metabolic model of Domibacillus indicus SD 111: 6 reactions and 6 genes.
The model file names no subsystems; reactions are grouped by the subsystem or pathway that their identifiers have in BiGG, VMH, KEGG or MetaCyc, so a group may be only a fragment of its pathway.

reaction | equation | compartment | EC | gene rule | PMID
Acetyl CoA C acyltransferase  decanoyl CoA | Acetyl-CoA + Decanoyl CoA ⇌ 3-Oxododecanoyl-CoA + CoA | cytosol | 2.3.1.16 | WP_046175646.1 | -
Acetyl CoA C acyltransferase  dodecanoyl CoA | Acetyl-CoA + Dodecanoyl CoA n C120CoA ⇌ 3-Oxotetradecanoyl-CoA + CoA | cytosol | - | WP_046175646.1 | -
Acyl CoA dehydrogenase  2 methylbutnoyl CoA | O2 + 2 2-Methylbutanoyl-CoA → 2 H2O + 2 Trans-2-Methylbut-2-enoyl-CoA | cytosol | 1.3.99.2 | WP_046173810.1 or WP_046175684.1 | -
Acyl CoA dehydrogenase  decanoyl CoA | NAD+ + Decanoyl CoA ⇌ Trans-Dec-2-enoyl-CoA + H+ + NADH | cytosol | 1.1.1, 1.3.99.3 | WP_046174610.1 or WP_046174611.1 | -
Acyl CoA dehydrogenase  dodecanoyl CoA | NAD+ + Dodecanoyl CoA n C120CoA ⇌ H+ + NADH + Trans Dodec 2 enoyl CoA | cytosol | - | WP_046174610.1 or WP_046174611.1 | -
3 hydroxyacyl CoA dehydrogenase | NAD+ + 3-Hydroxy-2-methylpropanoate → H+ + NADH + S Methylmalonate semialdehyde | cytosol | - | WP_046175647.1 | -

Subsystem: Lipids